Trans-cinnamate biosynthesis in Ananas comosus

Class: Phenylpropanoid metabolism. Proteins placed by automatic annotation (unreviewed entries).

Sub-pathway: trans-cinnamate from L-phenylalanine
Step 1 of 1: phenylalanine ammonia-lyase (EC 4.3.1.24); phenylalanine/tyrosine ammonia-lyase (EC 4.3.1.25). Genes: LOC109704506 (A0A6P5ECE5), LOC109707567 (A0A6P5EM26), LOC109713835 (A0A6P5FCH1), LOC109727686 (A0A6P5H040), LOC109729001 (A0A6P5H6Y5)
  L-phenylalanine = (E)-cinnamate + NH4(+) [RHEA:21384]
